Organism: Amborella trichopoda
Source: MapMan bin assignment (PLAZA 5.0)

Genes assigned to this bin (3):
- ATR0602G084
- ATR0691G146
- ATR1125G045

MapMan bin: Multi-process regulation > phosphatidylinositol and inositol phosphate system > biosynthesis > phosphatidylinositol kinase activities > phosphatidylinositol 4-kinase activities > phosphatidylinositol 4-kinase (PI4K-gamma)
Identifier: 27.5.1.4.2.3
Parent bin: Multi-process regulation > phosphatidylinositol and inositol phosphate system > biosynthesis > phosphatidylinositol kinase activities > phosphatidylinositol 4-kinase activities
